FMN biosynthesis in Halobiforma nitratireducens JCM 10879

Class: Cofactor biosynthesis. Proteins placed by automatic annotation (unreviewed entries).

Sub-pathway: FMN from riboflavin (CTP route)
Step 1 of 1: CTP-dependent riboflavin kinase (EC 2.7.1.161). Genes: ribK (C446_12679, M0LQD5)
  riboflavin + CTP = CDP + FMN + H(+) [RHEA:25021]
